Urea degradation in Tritonibacter aquimaris

Class: Nitrogen metabolism. Proteins placed by automatic annotation (unreviewed entries).

Sub-pathway: CO(2) and NH(3) from urea (urease route)
Step 1 of 1: urease (EC 3.5.1.5). Genes: ureA (GG681_08750, A0A844AL89), ureC (GG681_08735, A0A844ASL5), ureB (GG681_08740, A0A844ATQ3)
  urea + 2 H2O + H(+) = hydrogencarbonate + 2 NH4(+) [RHEA:20557]
